Valine, leucine and isoleucine degradation in Candidatus Gastranaerophilales bacterium HUM 2 / Candidatus Melainabacteria bacterium MEL.A1 (metagenomic species pangenome msp_0819)
Subsystem of Gut microbiome atlas model msp_0819, a genome-scale metabolic model of Candidatus Gastranaerophilales bacterium HUM 2 / Candidatus Melainabacteria bacterium MEL.A1 (metagenomic species pangenome msp_0819). It holds 3 reactions.
The model file names no subsystems; reactions are grouped by the subsystem or pathway that their identifiers have in BiGG, VMH, KEGG or MetaCyc, so a group may be only a fragment of its pathway.

- 2-Oxoglutarate + L-Leucine <-> L-Glutamate + 4MOP in the cytosol. L-Leucine:2-oxoglutarate aminotransferase (EC 2.6.1.42, 2.6.1.6, 2.6.1.67), no gene assigned.
- 2-Oxoglutarate + L-Valine <-> L-Glutamate + 3-Methyl-2-oxobutanoate in the cytosol. L-Valine:2-oxoglutarate aminotransferase (EC 2.6.1.42, 2.6.1.6), no gene assigned.
- 2-Oxoglutarate + L-Isoleucine <-> L-Glutamate + 3MOP in the cytosol. L-Isoleucine:2-oxoglutarate aminotransferase (EC 2.6.1.42), no gene assigned.